Organism: Streptomyces coelicolor A3(2). Proteins placed by automatic annotation (unreviewed entries).

Other members. Genes: SCO2427 (Q9KXY8)

Pathway: L-arabinan degradation (glycan metabolism) in Streptomyces coelicolor A3(2).
